EMBL GEMs Meiothermus timidus DSM 17022: Cysteine Metabolism
Organism: Meiothermus timidus DSM 17022
15 reactions and 17 genes.
The model file names no subsystems; reactions are grouped by the subsystem or pathway that their identifiers have in BiGG, VMH, KEGG or MetaCyc, so a group may be only a fragment of its pathway.

reaction | equation | compartment | EC | gene rule | PMID
Alanyl aminopeptidase (cys-gly) | Cys-Gly + H2O => L-Cysteine + Glycine | cytosol | 3.4.13.18 | WP_026234738.1 or WP_052606065.1 | -
Cysteine synthase  Thiosulfate | O-Acetyl-L-serine + Reduced thioredoxin + Thiosulfate <=> Acetate + L-Cysteine + H+ + Sulfite + Oxidized thioredoxin | cytosol | 2.5.1.47, 2.5.1.49, 4.2.99.8 | WP_018465631.1 | -
Cysteine Desulfhydrase | L-Cysteine + H2O => Hydrogen sulfide + Ammonium + Pyruvate | cytosol | 4.4.1.8 | WP_018465513.1 or WP_018467328.1 | -
Cysteine synthase | O-Acetyl-L-serine + Hydrogen sulfide => Acetate + L-Cysteine + H+ | cytosol | 2.5.1.65 | WP_018465631.1 or WP_018465890.1 | -
Cysteine desulfurase | L-Cysteine => L-Alanine + Sulfur | cytosol | - | WP_052606065.1 | -
Cysteine synthase | O-Acetyl-L-serine + Hydrogen sulfide => Acetate + L-Cysteine | cytosol | 2.5.1.47, 2.5.1.65 | WP_018465631.1 | -
Sulfite reductase  NADPH2 | 5 H+ + 3 NADPH + Sulfite => 3 H2O + Hydrogen sulfide + 3 NADP+ | cytosol | 1.8.1.2 | WP_084784961.1 | -
Sulfate adenyltransferase | ATP + GTP + H2O + Sulfate => Adenosine 5'-phosphosulfate + GDP + Phosphate + Diphosphate | cytosol | 2.7.7.4 | WP_018466911.1 | -
Adenylyl-sulfate kinase | Adenosine 5'-phosphosulfate + ATP => ADP + H+ + 3'-Phosphoadenylyl sulfate | cytosol | 2.7.1.25 | WP_018466822.1 or WP_018467940.1 | -
Phosphoadenylyl-sulfate reductase (thioredoxin) | 3'-Phosphoadenylyl sulfate + Reduced thioredoxin => 2 H+ + Adenosine 3',5'-bisphosphate + Sulfite + Oxidized thioredoxin | cytosol | 1.8.4.8 | WP_018467147.1 or WP_026234611.1 or WP_052606096.1 | -
3',5'-bisphosphate nucleotidase | H2O + Adenosine 3',5'-bisphosphate => AMP + Phosphate | cytosol | 3.1.3.7 | WP_018466740.1 | -
Phosphoadenylyl-sulfate reductase (glutaredoxin) | Glutaredoxin (reduced) + 3'-Phosphoadenylyl sulfate => Glutaredoxin (oxidized) + 2 H+ + Adenosine 3',5'-bisphosphate + Sulfite | cytosol | 1.8.4.8 | WP_018466661.1 | -
Serine O-acetyltransferase | Acetyl-CoA + L-Serine <=> O-Acetyl-L-serine + CoA | cytosol | 2.3.1.30 | WP_018467763.1 | -
O-acetyl-L-serine sulfhydrylase | O-Acetyl-L-serine + Thiosulfate => Acetate + S-Sulfo-L-cysteine | cytosol | 2.5.1.47 | WP_018465631.1 or WP_018466231.1 | -
S-sulfo-L-cysteine sulfite lyase | 2 Reduced glutathione + S-Sulfo-L-cysteine => L-Cysteine + Oxidized glutathione + H+ + Sulfite | cytosol | - | - | -

Genes: WP_018466822.1, WP_018467940.1, WP_018465631.1, WP_026234738.1, WP_052606065.1, WP_018466740.1, WP_018465513.1, WP_018467328.1, WP_018465890.1, WP_018467147.1, WP_026234611.1, WP_052606096.1, WP_018466661.1, WP_018466911.1, WP_018467763.1, WP_018466231.1, WP_084784961.1